Organism: Saccharothrix carnea. Proteins placed by automatic annotation (unreviewed entries).

Member: glycine hydroxymethyltransferase (EC 2.1.2.1). Genes: glyA (B0I31_118116, A0A2P8I024), glyA (B0I31_101100, A0A2P8IHD2)
  (6R)-5,10-methylene-5,6,7,8-tetrahydrofolate + glycine + H2O = (6S)-5,6,7,8-tetrahydrofolate + L-serine [RHEA:15481]
Member: methylenetetrahydrofolate reductase (NADH) (EC 1.5.1.54); methylenetetrahydrofolate reductase [NAD(P)H] (EC 1.5.1.20). Genes: B0I31_103164 (A0A2P8ID80)
  (6S)-5-methyl-5,6,7,8-tetrahydrofolate + NAD(+) = (6R)-5,10-methylene-5,6,7,8-tetrahydrofolate + NADH + H(+) [RHEA:19821]
Member: methenyltetrahydrofolate cyclohydrolase (EC 3.5.4.9); methylenetetrahydrofolate dehydrogenase (NADP(+)) (EC 1.5.1.5). Genes: folD (B0I31_106184, A0A2P8I867)
  (6R)-5,10-methenyltetrahydrofolate + H2O = (6R)-10-formyltetrahydrofolate + H(+) [RHEA:23700]
  (6R)-5,10-methylene-5,6,7,8-tetrahydrofolate + NADP(+) = (6R)-5,10-methenyltetrahydrofolate + NADPH [RHEA:22812]

Pathway: tetrahydrofolate interconversion (one-carbon metabolism) in Saccharothrix carnea.
